Organism: Pygoscelis adeliae. Proteins placed by automatic annotation (unreviewed entries).

Sub-pathway: L-glutamate from L-proline
Step 2 of 2: L-glutamate gamma-semialdehyde dehydrogenase (EC 1.2.1.88). Genes: AS28_08790 (A0A093P180)
  L-glutamate 5-semialdehyde + NAD(+) + H2O = L-glutamate + NADH + 2 H(+) [RHEA:30235]

Pathway: L-proline degradation into L-glutamate (amino-acid degradation) in Pygoscelis adeliae.
